# Lipid metabolism > glycerolipid biosynthesis > phosphatidylglycerol > phosphatidylglycerophosphate phosphatase (PGPP)

Organism: Musa acuminata
Source: MapMan bin assignment (PLAZA 5.0)

Genes assigned to this bin (1):
- Ma09_g25530

Identifier: 5.2.7.3
Parent bin: Lipid metabolism > glycerolipid biosynthesis > phosphatidylglycerol
